Organism: Spirodela polyrhiza
Source: MapMan bin assignment (PLAZA 5.0)

Genes assigned to this bin (1):
- Spipo9G0054500

MapMan bin: Lipid metabolism > lipid degradation > fatty acid degradation > glyoxylate cycle > malate synthase
Identifier: 5.7.3.6.4
Parent bin: Lipid metabolism > lipid degradation > fatty acid degradation > glyoxylate cycle
